Tetrahydrofolate interconversion in Methanospirillum lacunae

Class: One-carbon metabolism. Proteins placed by automatic annotation (unreviewed entries).

Member: glycine hydroxymethyltransferase (EC 2.1.2.1). Genes: glyA (DK846_07975, A0A2V2N6R6)
  (6R)-5,10-methylene-5,6,7,8-tetrahydrofolate + glycine + H2O = (6S)-5,6,7,8-tetrahydrofolate + L-serine [RHEA:15481]
Member: methylenetetrahydrofolate dehydrogenase (NADP(+)) (EC 1.5.1.5); methenyltetrahydrofolate cyclohydrolase (EC 3.5.4.9). Genes: folD (DK846_07980, A0A2V2N605)
  (6R)-5,10-methylene-5,6,7,8-tetrahydrofolate + NADP(+) = (6R)-5,10-methenyltetrahydrofolate + NADPH [RHEA:22812]
  (6R)-5,10-methenyltetrahydrofolate + H2O = (6R)-10-formyltetrahydrofolate + H(+) [RHEA:23700]
